A KEGG organism pathway
Organism: Trifolium pratense (red clover) (Eukaryotes > Plants > Eudicots > Pea family)
Genes are placed on KEGG's reference pathway by orthology. The organism may not use every step.

## Genes
* 123882077: tubulin alpha chain [K07374]
* 123887434: tubulin alpha-3 chain-like isoform X1 [K07374]
* 123890093: tubulin alpha-5 chain-like [K07374]
* 123893642: tubulin alpha-1 chain [K07374]
* 123903995: tubulin alpha-2 chain-like isoform X1 [K07374]
* 123909983: tubulin alpha-2 chain-like isoform X1 [K07374]
* 123914153: tubulin alpha-5 chain [K07374]
* 123921005: tubulin alpha-1 chain [K07374]
* 123881525: tubulin beta-2 chain-like [K07375]
* 123881526: tubulin beta-2 chain [K07375]
* 123888763: tubulin beta-3 chain [K07375]
* 123893735: tubulin beta chain [K07375]
* 123896835: tubulin beta chain [K07375]
* 123913790: tubulin beta chain-like [K07375]
* 123915843: tubulin beta chain-like [K07375]
* 123915955: tubulin beta-1 chain [K07375]
* 123919431: tubulin beta-1 chain [K07375]
* 123922430: tubulin beta-1 chain [K07375]
* 123891456: actin-11-like isoform X1 [K10355]
* 123897414: actin-like [K10355]
* 123910248: actin-100-like isoform X1 [K10355]
* 123910660: actin-100-like isoform X1 [K10355]
* 123894197: myosin-15-like isoform X1 [K10357]
* 123895231: myosin-2-like [K10357]
* 123903146: myosin-9-like isoform X1 [K10357]
* 123913729: myosin-6 [K10357]
* 123890933: F-actin-capping protein subunit alpha [K10364]
* 123909649: F-actin-capping protein subunit beta [K10365]
* 123889594: tubulin gamma-1 chain [K10389]
* 123882107: kinesin-like protein KIN-13A [K10393]
* 123884170: kinesin-like protein KIN-13B [K10393]
* 123884327: kinesin-like protein KIN-13A [K10393]
* 123884373: kinesin-like protein KIN-13A [K10393]
* 123896736: kinesin-like protein KIN-13B isoform X1 [K10393]
* 123884558: kinesin-like protein KIN-5B [K10398]
* 123890366: kinesin-like protein KIN-5C isoform X1 [K10398]
* 123896846: kinesin-like protein KIN-5D isoform X1 [K10398]
* 123897247: kinesin-like protein KIN-5D isoform X1 [K10398]
* 123902394: kinesin-like protein KIN-10A [K10398]
* 123903251: kinesin-like protein KIN-5C [K10398]
* 123898168: kinesin-like protein KIN-12E [K10400]
* 123921047: kinesin-like protein KIN-12F [K10400]
* 123888012: kinesin-like protein KIN-10B isoform X1 [K10403]
* 123898993: kinesin-like protein KIN-14Q isoform X1 [K10406]
* 123897765: dynein light chain 2, cytoplasmic [K10418]
* 123899088: dynein light chain LC6, flagellar outer arm-like [K10418]
* 123921864: uncharacterized protein LOC123921864 [K10418]
* 123881561: kinesin-like protein KIN-7G isoform X1 [K11498]
* 123885549: kinesin-like protein KIN-7O isoform X1 [K11498]
* 123887374: kinesin-like protein NACK1 [K11498]
* 123889745: kinesin-like protein KIN-7K, chloroplastic [K11498]
* 123897423: kinesin-like protein KIN-7E isoform X1 [K11498]
* 123899674: kinesin-like protein KIN-7D, mitochondrial isoform X1 [K11498]
* 123904668: kinesin-like protein NACK2 [K11498]
* 123905493: kinesin-like protein KIN-7F [K11498]
* 123907156: kinesin-like protein NACK2 isoform X1 [K11498]
* 123913460: kinesin-like protein KIN-7D, mitochondrial [K11498]
* 123917371: LOW QUALITY PROTEIN: kinesin-like protein KIN-7E [K11498]
* 123917415: kinesin-like protein KIN-7N [K11498]
* 123923781: kinesin-like protein KIN-8A [K26157]

Name of this pathway: Motor proteins - Trifolium pratense (red clover)
KEGG pathway tpra04814
Class: Cellular Processes > Cell motility
